Organism: Oryza sativa Japonica Group
Source: PlantRegMap
Method: promoter motif matches that lie in conserved elements or pass the FunTFBS conservation filter

Targets with a functional binding site (FunTFBS) (11):
LOC_Os03g54130, LOC_Os01g71540, LOC_Os01g71590, LOC_Os02g57020, LOC_Os09g10510, LOC_Os03g18300, LOC_Os02g51130, LOC_Os06g01590, LOC_Os12g13840, LOC_Os02g51119, LOC_Os11g07310

Targets with a motif in a conserved element (38):
LOC_Os01g04290 LOC_Os01g10890 LOC_Os01g42430 LOC_Os01g48874 LOC_Os01g58420 LOC_Os01g64590 LOC_Os01g65780 LOC_Os01g66860 LOC_Os01g73940 LOC_Os02g42440 LOC_Os02g46670 LOC_Os02g57480 LOC_Os03g02900 LOC_Os03g25340 LOC_Os03g36720 LOC_Os03g44750 LOC_Os04g01540 LOC_Os04g13180 LOC_Os04g21340 LOC_Os04g32760 LOC_Os04g47360 LOC_Os04g55720 LOC_Os05g02350 LOC_Os05g32420 LOC_Os06g08690
LOC_Os06g13140 LOC_Os06g21690 LOC_Os06g23950 LOC_Os07g26480 LOC_Os07g47830 LOC_Os08g02870 LOC_Os08g21830 LOC_Os08g25890 LOC_Os09g36730 LOC_Os10g25140 LOC_Os10g31040 LOC_Os11g11530 LOC_Os11g24740

Regulon: LOC_Os01g03720 targets
Family: MYB
